Organism: Clostridium cavendishii DSM 21758. Proteins placed by automatic annotation (unreviewed entries).

Sub-pathway: L-serine from 3-phospho-D-glycerate
Step 1 of 3: phosphoglycerate dehydrogenase (EC 1.1.1.95); 2-oxoglutarate reductase (EC 1.1.1.399). Genes: SAMN02745163_03922 (A0A1M6SYT2)
  (2R)-3-phosphoglycerate + NAD(+) = 3-phosphooxypyruvate + NADH + H(+) [RHEA:12641]
  (R)-2-hydroxyglutarate + NAD(+) = 2-oxoglutarate + NADH + H(+) [RHEA:49612]
Step 2 of 3: phosphoserine transaminase (EC 2.6.1.52). Genes: serC (SAMN02745163_03921, A0A1M6SYK0)
  O-phospho-L-serine + 2-oxoglutarate = 3-phosphooxypyruvate + L-glutamate [RHEA:14329]
  4-(phosphooxy)-L-threonine + 2-oxoglutarate = (R)-3-hydroxy-2-oxo-4-phosphooxybutanoate + L-glutamate [RHEA:16573]

Pathway: L-serine biosynthesis (amino-acid biosynthesis) in Clostridium cavendishii DSM 21758.
